A KEGG organism pathway
Organism: Macaca mulatta (rhesus monkey) (Eukaryotes > Animals > Mammals > Primates)
Genes are placed on KEGG's reference pathway by orthology. The organism may not use every step.

Reaction sequence 1
1. Tetrahydrofolate <=> 5,10-Methylenetetrahydrofolate. 5,10-Methylenetetrahydrofolate + Glycine + H2O <=> Tetrahydrofolate + L-Serine (R00945, EC 2.1.2.1). Catalysed by glycine hydroxymethyltransferase: SHMT1 (701186), SHMT2 (714433).
2. 5,10-Methylenetetrahydrofolate <=> 5,10-Methenyltetrahydrofolate. 5,10-Methylenetetrahydrofolate + NADP+ <=> 5,10-Methenyltetrahydrofolate + NADPH (R01220, EC 1.5.1.5). Catalysed by methylenetetrahydrofolate dehydrogenase (NADP+) / methenyltetrahydrofolate cyclohydrolase / formyltetrahydrofolate synthetase: MTHFD1 (707059). Alternatively: 5,10-Methylenetetrahydrofolate + NAD+ <=> 5,10-Methenyltetrahydrofolate + NADH (R01218, EC 1.5.1.15). Catalysed by methylenetetrahydrofolate dehydrogenase(NAD+) / 5,10-methenyltetrahydrofolate cyclohydrolase: MTHFD2L (702907), MTHFD2 (714974).
3. 5,10-Methenyltetrahydrofolate <=> 10-Formyltetrahydrofolate. 5,10-Methenyltetrahydrofolate + H2O <=> 10-Formyltetrahydrofolate + H+ (R01655, EC 3.5.4.9). Catalysed by methylenetetrahydrofolate dehydrogenase (NADP+) / methenyltetrahydrofolate cyclohydrolase / formyltetrahydrofolate synthetase: MTHFD1; methylenetetrahydrofolate dehydrogenase(NAD+) / 5,10-methenyltetrahydrofolate cyclohydrolase: MTHFD2L, MTHFD2.
4. 10-Formyltetrahydrofolate <=> Tetrahydrofolate. Tetrahydrofolate + Formate + ATP <=> ADP + Orthophosphate + 10-Formyltetrahydrofolate (R00943, EC 6.3.4.3). Catalysed by methylenetetrahydrofolate dehydrogenase (NADP+) / methenyltetrahydrofolate cyclohydrolase / formyltetrahydrofolate synthetase: MTHFD1; monofunctional C1-tetrahydrofolate synthase, mitochondrial: MTHFD1L (705222).

Reaction sequence 2
1. L-Methionine => S-Adenosyl-L-methionine. Orthophosphate + Diphosphate + S-Adenosyl-L-methionine <=> ATP + L-Methionine + H2O (R00177, EC 2.5.1.6). Catalysed by S-adenosylmethionine synthetase: MAT2A (695362), MAT2B (698119), MAT1A (700519).
2. S-Adenosyl-L-methionine => S-Adenosyl-L-homocysteine. S-Adenosyl-L-methionine + DNA cytosine <=> S-Adenosyl-L-homocysteine + 5-Methylcytosine in DNA (R04858, EC 2.1.1.37). Catalysed by DNA (cytosine-5)-methyltransferase 1: DNMT1 (574321); DNA (cytosine-5)-methyltransferase 3: DNMT3A (694822).
3. S-Adenosyl-L-homocysteine => L-Homocysteine. S-Adenosyl-L-homocysteine + H2O <=> Adenosine + L-Homocysteine (R00192, EC 3.13.2.1). Catalysed by adenosylhomocysteinase: 698344, AHCYL1 (700681), AHCYL2 (703491), AHCY (708183).
4. L-Serine + L-Homocysteine => L-Cystathionine. L-Serine + L-Homocysteine <=> L-Cystathionine + H2O (R01290, EC 4.2.1.22). Catalysed by cystathionine beta-synthase: CBS (100423684).

Reaction sequence 3
1. Choline => Betaine aldehyde. Choline + Acceptor <=> Betaine aldehyde + Reduced acceptor (R01025, EC 1.1.99.1). Catalysed by choline dehydrogenase: CHDH (693805).
2. Betaine aldehyde => Betaine. Betaine aldehyde + NAD+ + H2O <=> Betaine + NADH + 2 H+ (R02565, EC 1.2.1.8). Catalysed by aldehyde dehydrogenase family 7 member A1: ALDH7A1 (702749). Alternatively: Betaine aldehyde + NADP+ + H2O <=> Betaine + NADPH + 2 H+ (R02566, EC 1.2.1.8). Catalysed by aldehyde dehydrogenase family 7 member A1: ALDH7A1.

Reaction sequence 4
1. Betaine => N,N-Dimethylglycine. Betaine + L-Homocysteine <=> N,N-Dimethylglycine + L-Methionine (R02821, EC 2.1.1.5). Catalysed by betaine-homocysteine S-methyltransferase: BHMT (714363).
2. N,N-Dimethylglycine => Sarcosine. N,N-Dimethylglycine + Tetrahydrofolate + Electron-transferring flavoprotein <=> Sarcosine + 5,10-Methylenetetrahydrofolate + Reduced electron-transferring flavoprotein (R01565, EC 1.5.8.4). Catalysed by dimethylglycine dehydrogenase: DMGDH (709237).
3. Sarcosine => Glycine. Sarcosine + Tetrahydrofolate + Electron-transferring flavoprotein <=> Glycine + 5,10-Methylenetetrahydrofolate + Reduced electron-transferring flavoprotein (R00611, EC 1.5.8.3). Catalysed by sarcosine dehydrogenase: SARDH (713289).

Further reactions
L-Cystathionine => L-Cysteine. L-Cystathionine + H2O <=> L-Cysteine + Ammonia + 2-Oxobutanoate (R01001, EC 4.4.1.1). Catalysed by cystathionine gamma-lyase: CTH (696664).
5-Methyltetrahydrofolate <=> Tetrahydrofolate. 5-Methyltetrahydrofolate + L-Homocysteine <=> Tetrahydrofolate + L-Methionine (R00946, EC 2.1.1.13). Catalysed by 5-methyltetrahydrofolate--homocysteine methyltransferase: MTR (717582).
Tetrahydrofolate <=> 5,10-Methylenetetrahydrofolate. [Protein]-S8-aminomethyldihydrolipoyllysine + Tetrahydrofolate <=> Dihydrolipoylprotein + 5,10-Methylenetetrahydrofolate + Ammonia (R04125, EC 2.1.2.10). Catalysed by glycine cleavage system T protein (aminomethyltransferase): AMT (706515).
5,10-Methylenetetrahydrofolate => 5-Methyltetrahydrofolate. 5-Methyltetrahydrofolate + NADP+ <=> 5,10-Methylenetetrahydrofolate + NADPH + H+ (R01224, EC 1.5.1.53). Catalysed by methylenetetrahydrofolate reductase (NADPH): MTHFR (714840).
5,10-Methylenetetrahydrofolate <=> Dihydrofolate. dUMP + 5,10-Methylenetetrahydrofolate <=> Dihydrofolate + dTMP (R02101, EC 2.1.1.45). Catalysed by thymidylate synthase: TYMS (697580).
Dihydrofolate <=> Tetrahydrofolate. Tetrahydrofolate + NAD+ <=> Dihydrofolate + NADH + H+ (R00936, EC 1.5.1.3). Catalysed by dihydrofolate reductase: DHFR2 (106996159), 707382, DHFR (711268).
Dihydrofolate <=> Tetrahydrofolate. Tetrahydrofolate + NADP+ <=> Dihydrofolate + NADPH + H+ (R00939, EC 1.5.1.3). Catalysed by dihydrofolate reductase: DHFR2, 707382, DHFR.
5,10-Methenyltetrahydrofolate => Folinic acid. Folinic acid <=> 5,10-Methenyltetrahydrofolate + H2O (R02300, EC 2.1.2.10). Catalysed by glycine cleavage system T protein (aminomethyltransferase): AMT.
Folinic acid => 5,10-Methenyltetrahydrofolate. ATP + Folinic acid + H+ <=> ADP + Orthophosphate + 5,10-Methenyltetrahydrofolate (R02301, EC 6.3.3.2). Catalysed by 5-formyltetrahydrofolate cyclo-ligase: MTHFS (717493).
5,10-Methenyltetrahydrofolate <=> 5-Formiminotetrahydrofolate. 5-Formiminotetrahydrofolate + H+ <=> 5,10-Methenyltetrahydrofolate + Ammonia (R02302, EC 4.3.1.4). Catalysed by glutamate formiminotransferase / formiminotetrahydrofolate cyclodeaminase: FTCD (721818).
5-Formiminotetrahydrofolate <=> Tetrahydrofolate. 5-Formiminotetrahydrofolate + L-Glutamate <=> Tetrahydrofolate + N-Formimino-L-glutamate (R02287, EC 2.1.2.5). Catalysed by glutamate formiminotransferase / formiminotetrahydrofolate cyclodeaminase: FTCD.
5,10-Methenyltetrahydrofolate => Tetrahydrofolate. 5'-Phosphoribosylglycinamide + 5,10-Methenyltetrahydrofolate + H2O <=> 5'-Phosphoribosyl-N-formylglycinamide + Tetrahydrofolate (R04326, EC 2.1.2.2). Catalysed by phosphoribosylamine--glycine ligase / phosphoribosylglycinamide formyltransferase / phosphoribosylformylglycinamidine cyclo-ligase: GART (704926).
Folinic acid => Tetrahydrofolate. Folinic acid + L-Glutamate <=> Tetrahydrofolate + N-Formyl-L-glutamate (R03189, EC 2.1.2.5). Catalysed by glutamate formiminotransferase / formiminotetrahydrofolate cyclodeaminase: FTCD.
10-Formyltetrahydrofolate => Tetrahydrofolate. 10-Formyltetrahydrofolate + NADP+ + H2O <=> Tetrahydrofolate + CO2 + NADPH + H+ (R00941, EC 1.5.1.6). Catalysed by formyltetrahydrofolate dehydrogenase: ALDH1L2 (701242), ALDH1L1 (716977).
10-Formyltetrahydrofolate <=> Tetrahydrofolate. 10-Formyltetrahydrofolate + 5'-Phosphoribosylglycinamide <=> Tetrahydrofolate + 5'-Phosphoribosyl-N-formylglycinamide (R04325, EC 2.1.2.2). Catalysed by phosphoribosylamine--glycine ligase / phosphoribosylglycinamide formyltransferase / phosphoribosylformylglycinamidine cyclo-ligase: GART.
10-Formyltetrahydrofolate <=> Tetrahydrofolate. 10-Formyltetrahydrofolate + 1-(5'-Phosphoribosyl)-5-amino-4-imidazolecarboxamide <=> Tetrahydrofolate + 1-(5'-Phosphoribosyl)-5-formamido-4-imidazolecarboxamide (R04560, EC 2.1.2.3). Catalysed by phosphoribosylaminoimidazolecarboxamide formyltransferase / IMP cyclohydrolase: ATIC (694819).
Glycine + S-Adenosyl-L-methionine => Sarcosine + S-Adenosyl-L-homocysteine. S-Adenosyl-L-methionine + Glycine <=> S-Adenosyl-L-homocysteine + Sarcosine (R00367, EC 2.1.1.20). Catalysed by glycine N-methyltransferase: GNMT (697722).
L-Homocysteine => L-Methionine. S-Methyl-L-methionine + L-Homocysteine <=> 2 L-Methionine (R11063, EC 2.1.1.10). Catalysed by homocysteine S-methyltransferase: BHMT2 (714308).
Folate => Tetrahydrofolate. Tetrahydrofolate + 2 NAD+ <=> Folate + 2 NADH + 2 H+ (R00937, EC 1.5.1.3). Catalysed by dihydrofolate reductase: DHFR2, 707382, DHFR.
Folate => Tetrahydrofolate. Tetrahydrofolate + 2 NADP+ <=> Folate + 2 NADPH + 2 H+ (R00940, EC 1.5.1.3). Catalysed by dihydrofolate reductase: DHFR2, 707382, DHFR.
Folate <=> Dihydrofolate. Dihydrofolate + NAD+ <=> Folate + NADH + H+ (R02235, EC 1.5.1.3). Catalysed by dihydrofolate reductase: DHFR2, 707382, DHFR.
Folate <=> Dihydrofolate. Dihydrofolate + NADP+ <=> Folate + NADPH + H+ (R02236, EC 1.5.1.3). Catalysed by dihydrofolate reductase: DHFR2, 707382, DHFR.

Other genes on the map
GLDC (715563): glycine dehydrogenase (decarboxylating), mitochondrial [K00281; EC 1.4.4.2]
DLD (700494): dihydrolipoyl dehydrogenase, mitochondrial [K00382; EC 1.8.1.4]
698520: glycine cleavage system H protein [K02437]
GCSH (717440): glycine cleavage system H protein, mitochondrial isoform X1 [K02437]

The pathway described above: One carbon pool by folate - Macaca mulatta (rhesus monkey)
KEGG pathway mcc00670
Class: Metabolism > Metabolism of cofactors and vitamins

Modules complete in this genome
Methionine degradation (M00035)
C1-unit interconversion, eukaryotes (M00141)
Cysteine biosynthesis, homocysteine + serine => cysteine (M00338)
Betaine biosynthesis, choline => betaine (M00555)
Glycine cleavage system (M00621)
Betaine metabolism, animals, betaine => glycine (M00974)
